beta-Alanine metabolism in Pantoea conspicua
Subsystem of 472705.4 (emmamglass/ProbioticsAndWomensHealth), a genome-scale metabolic model of Pantoea conspicua. It holds 9 reactions and 13 genes.
The model file names no subsystems; reactions are grouped by the subsystem or pathway that their identifiers have in BiGG, VMH, KEGG or MetaCyc, so a group may be only a fragment of its pathway.
Identifiers like pagc:BEE12_07725 are KEGG genes, often of other species, which seem to stand in for this genome's matching genes.

- 3-Hydroxypropanoyl-CoA <-> H2O + Acrylyl-CoA in the cytosol. 3-Hydroxypropionyl-CoA hydro-lyase (EC 4.2.1.116, 4.2.1.17), encoded by pagc:BEE12_07725 or pva:Pvag_2148 or pagc:BEE12_01355 or dex:HWD60_13890.
- Acrylyl-CoA + FADH2 -> FAD + Propionyl-CoA in the cytosol. Propanoyl-Coa:(Acceptor) 2,3-Oxidoreductase (EC 1.3.99.3), encoded by src:M271_48980.
- H+ + Malonyl-CoA -> CO2 + Acetyl-CoA in the cytosol. Malonyl-CoA Decarboxylase (EC 4.1.1.9), encoded by sme:SMa0151.
- NAD + CoA + 3-Oxopropanoate <-> NADH + CO2 + Acetyl-CoA in the cytosol. 3-Oxopropanoate:NAD+ oxidoreductase (decarboxylating, (EC 1.2.1.18, 1.2.1.27), encoded by pagc:BEE12_05585.
- NADP + CoA + 3-Oxopropanoate <-> NADPH + CO2 + Acetyl-CoA in the cytosol. 3-Oxopropanoate:NADP+ oxidoreductase (decarboxylating, (EC 1.2.1.18), encoded by pagc:BEE12_05585.
- L-Aspartate + H+ -> beta-Alanine + CO2 in the cytosol. L-Aspartate 1-Carboxy-Lyase (Beta-Alanine-Forming) (EC 4.1.1.11, 4.1.1.15), encoded by pagc:BEE12_10560.
- beta-Alanine + 2-Oxoglutarate <-> L-Glutamate + 3-Oxopropanoate in the cytosol. 3-Aminopropanoate:2-oxoglutarate aminotransferase (EC 2.6.1.19, 2.6.1.55), encoded by mint:C7M51_01280 or pey:EE896_07335 or ebi:EbC_23350.
- ATP + beta-Alanine + Pantoate -> PPi + AMP + 2 H+ + PAN in the cytosol. Pantoate:Beta-Alanine Ligase (Amp-Forming) (EC 6.3.2.1), encoded by pva:Pvag_0178.
- 3-Aminopropanal + H2O + NAD <-> NADH + 2 H+ + beta-Alanine in the cytosol. 3-aminopropanal:NAD+ oxidoreductase (EC 1.2.1.-, 1.2.1.19, 1.2.1.3), encoded by pagc:BEE12_00085.